MapMan bin: Cell cycle organisation > mitosis and meiosis > chromosome segregation > kinetochore proteins > NDC80 outer kinetochore complex > component SPC25
Species: Populus trichocarpa
Database: MapMan bin assignment (PLAZA 5.0)
Identifier: 13.3.2.3.2.3
Parent bin: Cell cycle organisation > mitosis and meiosis > chromosome segregation > kinetochore proteins > NDC80 outer kinetochore complex

Genes assigned to this bin (3):
- LOC127904878 (kinetochore protein SPC25 homolog)
- LOC7453785 (kinetochore protein SPC25 homolog)
- LOC7484423 (kinetochore protein SPC25 homolog)
